MapMan bin: Carbohydrate metabolism > nucleotide sugar biosynthesis > UDP-N-acetylglucosamine biosynthesis > de novo biosynthesis > UDP-N-acetylglucosamine pyrophosphorylase
Species: Manihot esculenta
Database: MapMan bin assignment (MapMan store resource 540)
Identifier: 3.13.9.1.4
Parent bin: Carbohydrate metabolism > nucleotide sugar biosynthesis > UDP-N-acetylglucosamine biosynthesis > de novo biosynthesis

Genes assigned to this bin (1):
- LOC110611338 (UDP-N-acetylglucosamine diphosphorylase 1)
